Pathway: Alanine, aspartate and glutamate metabolism - Dolichospermum flos-aquae
KEGG pathway dfs00250
Organism: Dolichospermum flos-aquae (Prokaryotes > Bacteria > Cyanobacteriota > Dolichospermum)
Projected from a reference pathway through KEGG orthologs, so not all of it need apply to this organism.
Class: Metabolism > Amino acid metabolism

## Reactions
  Succinate semialdehyde => Succinate. Succinate semialdehyde + NAD+ + H2O <=> Succinate + NADH + H+ (R00713, EC 1.2.1.16). Catalysed by succinate-semialdehyde dehydrogenase / glutarate-semialdehyde dehydrogenase: HGD76_12820.
  Succinate semialdehyde => Succinate. Succinate semialdehyde + NADP+ + H2O <=> Succinate + NADPH + H+ (R00714, EC 1.2.1.16, 1.2.1.79). Catalysed by succinate-semialdehyde dehydrogenase / glutarate-semialdehyde dehydrogenase: HGD76_12820.
  L-Glutamate <=> Ammonia + 2-Oxoglutarate. L-Glutamate + NAD+ + H2O <=> 2-Oxoglutarate + Ammonia + NADH + H+ (R00243, EC 1.4.1.3). Catalysed by glutamate dehydrogenase (NAD(P)+): HGD76_20355.
  L-Glutamate <=> Ammonia + 2-Oxoglutarate. L-Glutamate + NADP+ + H2O <=> 2-Oxoglutarate + Ammonia + NADPH + H+ (R00248, EC 1.4.1.3). Catalysed by glutamate dehydrogenase (NAD(P)+): HGD76_20355.
  L-Glutamate => L-Glutamine. ATP + L-Glutamate + Ammonia <=> ADP + Orthophosphate + L-Glutamine (R00253, EC 6.3.1.2). Catalysed by glutamine synthetase: glnA (HGD76_19250).
  L-Glutamine => Ammonia + L-Glutamate. L-Glutamine + H2O <=> L-Glutamate + Ammonia (R00256, EC 3.5.1.2, 6.3.5.5). Catalysed by glutaminase: HGD76_17595; carbamoyl-phosphate synthase large subunit: carB (HGD76_08005); carbamoyl-phosphate synthase small subunit: carA (HGD76_04800); phosphoribosylformylglycinamidine synthase subunit PurQ / glutaminase: purQ (HGD76_20520).
  L-Glutamine => Carbamoyl phosphate. 2 ATP + L-Glutamine + HCO3- + H2O <=> 2 ADP + Orthophosphate + L-Glutamate + Carbamoyl phosphate (R00575, EC 6.3.5.5). Catalysed by carbamoyl-phosphate synthase large subunit: carB; carbamoyl-phosphate synthase small subunit: carA.
  L-Glutamine => D-Glucosamine 6-phosphate. L-Glutamine + D-Fructose 6-phosphate <=> L-Glutamate + D-Glucosamine 6-phosphate (R00768, EC 2.6.1.16). Catalysed by glutamine---fructose-6-phosphate transaminase (isomerizing): glmS (HGD76_13840).
  L-Glutamine => 5-Phosphoribosylamine. 5-Phosphoribosylamine + Diphosphate + L-Glutamate <=> L-Glutamine + 5-Phospho-alpha-D-ribose 1-diphosphate + H2O (R01072, EC 2.4.2.14). Catalysed by amidophosphoribosyltransferase: HGD76_07225.
  (S)-1-Pyrroline-5-carboxylate <=> L-Glutamate. (S)-1-Pyrroline-5-carboxylate + NAD+ + 2 H2O <=> L-Glutamate + NADH + H+ (R00707, EC 1.2.1.88). Catalysed by RHH-type transcriptional regulator, proline utilization regulon repressor / proline dehydrogenase / delta 1-pyrroline-5-carboxylate dehydrogenase: pruA (HGD76_22625).
  (S)-1-Pyrroline-5-carboxylate <=> L-Glutamate. (S)-1-Pyrroline-5-carboxylate + NADP+ + 2 H2O <=> L-Glutamate + NADPH + H+ (R00708, EC 1.2.1.88). Catalysed by RHH-type transcriptional regulator, proline utilization regulon repressor / proline dehydrogenase / delta 1-pyrroline-5-carboxylate dehydrogenase: pruA.
  Pyruvate => L-Alanine. L-Alanine + NAD+ + H2O <=> Pyruvate + Ammonia + NADH + H+ (R00396, EC 1.4.1.1). Catalysed by alanine dehydrogenase: ald (HGD76_14490).
  L-Alanine => Pyruvate. L-Alanine + Glyoxylate <=> Pyruvate + Glycine (R00369, EC 2.6.1.44). Catalysed by alanine-glyoxylate transaminase / serine-glyoxylate transaminase / serine-pyruvate transaminase: HGD76_19005.
  L-Aspartate <=> Oxaloacetate. L-Aspartate + 2-Oxoglutarate <=> Oxaloacetate + L-Glutamate (R00355, EC 2.6.1.1). Catalysed by aspartate aminotransferase: HGD76_12800.
  L-Aspartate => Oxaloacetate. L-Aspartate + H2O + Oxygen <=> Oxaloacetate + Ammonia + Hydrogen peroxide (R00357, EC 1.4.3.16). Catalysed by L-aspartate oxidase: nadB (HGD76_16130).
  L-Asparagine => L-Aspartate. L-Asparagine + H2O <=> L-Aspartate + Ammonia (R00485, EC 3.5.1.1). Catalysed by L-asparaginase: HGD76_22810; L-asparaginase / beta-aspartyl-peptidase: HGD76_20715.
  N-Acetyl-L-aspartate => L-Aspartate. N-Acetyl-L-aspartate + H2O <=> Acetate + L-Aspartate (R00488, EC 3.5.1.15). Catalysed by aspartoacylase: HGD76_19840.
  L-Aspartate => Fumarate. L-Aspartate <=> Fumarate + Ammonia (R00490, EC 4.3.1.1). Catalysed by aspartate ammonia-lyase: HGD76_18875.
  L-Aspartate <=> D-Aspartate (R00491, EC 5.1.1.13). Catalysed by aspartate racemase: HGD76_20470.
  L-Aspartate <=> L-Asparagine. ATP + L-Aspartate + L-Glutamine + H2O <=> AMP + Diphosphate + L-Asparagine + L-Glutamate (R00578, EC 6.3.5.4). Catalysed by asparagine synthase (glutamine-hydrolysing): asnB (HGD76_08625).
  L-Aspartate => N6-(1,2-Dicarboxyethyl)-AMP. GTP + IMP + L-Aspartate <=> GDP + Orthophosphate + N6-(1,2-Dicarboxyethyl)-AMP (R01135, EC 6.3.4.4). Catalysed by adenylosuccinate synthase: HGD76_21375.
  N6-(1,2-Dicarboxyethyl)-AMP => Fumarate. N6-(1,2-Dicarboxyethyl)-AMP <=> Fumarate + AMP (R01083, EC 4.3.2.2). Catalysed by adenylosuccinate lyase: HGD76_01665.
  L-Aspartate => N-Carbamoyl-L-aspartate. Carbamoyl phosphate + L-Aspartate <=> Orthophosphate + N-Carbamoyl-L-aspartate (R01397, EC 2.1.3.2). Catalysed by aspartate carbamoyltransferase catalytic subunit: HGD76_00020.
  L-Aspartate => N-(L-Arginino)succinate. ATP + L-Citrulline + L-Aspartate <=> AMP + Diphosphate + N-(L-Arginino)succinate (R01954, EC 6.3.4.5). Catalysed by argininosuccinate synthase: HGD76_20210.
  N-(L-Arginino)succinate => Fumarate. N-(L-Arginino)succinate <=> Fumarate + L-Arginine (R01086, EC 4.3.2.1). Catalysed by argininosuccinate lyase: argH (HGD76_13545).
